L-leucine biosynthesis in Neolewinella aurantiaca

Class: Amino-acid biosynthesis. Proteins placed by automatic annotation (unreviewed entries).

Sub-pathway: L-leucine from 3-methyl-2-oxobutanoate
Step 2 of 4: 3-isopropylmalate dehydratase (EC 4.2.1.33). Genes: leuD (FUA23_12055, A0A5C7FDH9), leuC (FUA23_12050, A0A5C7FH64)
  (2R,3S)-3-isopropylmalate = (2S)-2-isopropylmalate [RHEA:32287]
Step 3 of 4: 3-isopropylmalate dehydrogenase (EC 1.1.1.85). Genes: leuB (FUA23_12060, A0A5C7FE70)
  (2R,3S)-3-isopropylmalate + NAD(+) = 4-methyl-2-oxopentanoate + CO2 + NADH [RHEA:32271]
Step 4 of 4: branched-chain-amino-acid transaminase (EC 2.6.1.42). Genes: FUA23_07360 (A0A5C7FGF1)
  L-leucine + 2-oxoglutarate = 4-methyl-2-oxopentanoate + L-glutamate [RHEA:18321]
  L-valine + 2-oxoglutarate = 3-methyl-2-oxobutanoate + L-glutamate [RHEA:24813]
  L-isoleucine + 2-oxoglutarate = (S)-3-methyl-2-oxopentanoate + L-glutamate [RHEA:24801]
